Organism: Fusarium circinatum. Proteins placed by automatic annotation (unreviewed entries).

Sub-pathway: betaine aldehyde from choline (monooxygenase route)
Step 1 of 1: choline monooxygenase (EC 1.14.15.7). Genes: FCIRC_8906 (A0A8H5TJY7), FCIRC_6981 (A0A8H5TV31), FCIRC_5009 (A0A8H5U765), FCIRC_2631 (A0A8H5UGT1), FCIRC_13958 (A0A8H5WC98), FCIRC_11452 (A0A8H5WH79), FCIRC_9401 (A0A8H5WT42)
  choline + 2 reduced [2Fe-2S]-[ferredoxin] + O2 + 2 H(+) = betaine aldehyde hydrate + 2 oxidized [2Fe-2S]-[ferredoxin] + H2O [RHEA:17769]

Pathway: betaine biosynthesis via choline pathway (amine and polyamine biosynthesis) in Fusarium circinatum.
